MapMan bin: Enzyme classification > EC_1 oxidoreductases > EC_1.2 oxidoreductase acting on aldehyde or oxo group of donor
Species: Oryza alta
Database: MapMan bin assignment (PLAZA 5.0)
Identifier: 50.1.2
Parent bin: Enzyme classification > EC_1 oxidoreductases

Genes assigned to this bin (16):
GWHGAZTO055973 GWHGAZTO093419 GWHGAZTO019774 GWHGAZTO071448 GWHGAZTO010773 GWHGAZTO039450 GWHGAZTO071442 GWHGAZTO065833 GWHGAZTO019778 GWHGAZTO068485 GWHGAZTO080349 GWHGAZTO014428 GWHGAZTO062906 GWHGAZTO093418 GWHGAZTO030704 GWHGAZTO071005
